# Methane metabolism - Mycobacterium cookii
KEGG pathway mcoo00680
Organism: Mycobacterium cookii (Prokaryotes > Bacteria > Actinomycetota > Mycobacterium)
Projected from a reference pathway through KEGG orthologs, so not all of it need apply to this organism.
Class: Metabolism > Energy metabolism

[Serine biosynthesis, glycerate-3P => serine (module M00020, complete in this genome)]
1) 3-Phospho-D-glycerate => 3-Phosphonooxypyruvate. 3-Phospho-D-glycerate + NAD+ <=> 3-Phosphonooxypyruvate + NADH + H+ (R01513, EC 1.1.1.95). Catalysed by D-3-phosphoglycerate dehydrogenase / 2-oxoglutarate reductase: serA2 (MCOO_42220), serA_2 (MCOO_49380).
2) 3-Phosphonooxypyruvate => O-Phospho-L-serine. O-Phospho-L-serine + 2-Oxoglutarate <=> 3-Phosphonooxypyruvate + L-Glutamate (R04173, EC 2.6.1.52). Catalysed by phosphoserine aminotransferase: serC (MCOO_23370).
3) O-Phospho-L-serine => L-Serine. O-Phospho-L-serine + H2O <=> L-Serine + Orthophosphate (R00582, EC 3.1.3.3). Catalysed by phosphoserine phosphatase: serB (MCOO_48650).

[F420 biosynthesis, archaea (module M00378, partly present)]
1) 5-Amino-6-(1-D-ribitylamino)uracil => 5-Amino-5-(4-hydroxybenzyl)-6-(D-ribitylimino)-5,6-dihydrouracil. 5-Amino-6-(1-D-ribitylamino)uracil + L-Tyrosine + S-Adenosyl-L-methionine <=> 5-Amino-5-(4-hydroxybenzyl)-6-(D-ribitylimino)-5,6-dihydrouracil + Iminoglycine + L-Methionine + 5'-Deoxyadenosine (R12161, EC 2.5.1.147). Catalysed by FO synthase: fbiC (MCOO_19510).
2) 5-Amino-5-(4-hydroxybenzyl)-6-(D-ribitylimino)-5,6-dihydrouracil => 7,8-Didemethyl-8-hydroxy-5-deazariboflavin. 5-Amino-5-(4-hydroxybenzyl)-6-(D-ribitylimino)-5,6-dihydrouracil + S-Adenosyl-L-methionine <=> 7,8-Didemethyl-8-hydroxy-5-deazariboflavin + Ammonia + L-Methionine + 5'-Deoxyadenosine (R12162, EC 4.3.1.32). Catalysed by FO synthase: fbiC.
3) New starting compound: (2S)-2-Phospholactate => (2S)-Lactyl-2-diphospho-5'-guanosine. (2S)-2-Phospholactate + GTP <=> (2S)-Lactyl-2-diphospho-5'-guanosine + Diphosphate (R09397, EC 2.7.7.68). Catalysed by 2-phospho-L-lactate/phosphoenolpyruvate guanylyltransferase: cofC (MCOO_49500).
4) (2S)-Lactyl-2-diphospho-5'-guanosine + 7,8-Didemethyl-8-hydroxy-5-deazariboflavin => Coenzyme F420-0. 7,8-Didemethyl-8-hydroxy-5-deazariboflavin + (2S)-Lactyl-2-diphospho-5'-guanosine <=> Coenzyme F420-0 + GMP (R09398, EC 2.7.8.28). Catalysed by LPPG:FO 2-phospho-L-lactate transferase: cofD (MCOO_44640).
5) Coenzyme F420-0 => Coenzyme F420-1. Coenzyme F420-0 + GTP + L-Glutamate <=> Coenzyme F420-1 + GDP + Orthophosphate (R09399, EC 6.3.2.31). Catalysed by dehydro coenzyme F420 reductase / coenzyme F420-0:L-glutamate ligase / coenzyme F420-1:gamma-L-glutamate ligase: fbiB (MCOO_44630).
6) Coenzyme F420-1 => Coenzyme F420. Coenzyme F420-1 + GTP + L-Glutamate <=> Coenzyme F420 + GDP + Orthophosphate (R09400, EC 6.3.2.34). Catalysed by dehydro coenzyme F420 reductase / coenzyme F420-0:L-glutamate ligase / coenzyme F420-1:gamma-L-glutamate ligase: fbiB.

[Formaldehyde assimilation, ribulose monophosphate pathway (module M00345, partly present)]
1) D-Ribulose 5-phosphate + Formaldehyde => D-arabino-Hex-3-ulose 6-phosphate. Reaction R05338. No gene is listed for this step.
2) D-arabino-Hex-3-ulose 6-phosphate => D-Fructose 6-phosphate. Reaction R05339. No gene is listed for this step.
3) D-Fructose 6-phosphate => D-Fructose 1,6-bisphosphate. ATP + D-Fructose 6-phosphate <=> ADP + D-Fructose 1,6-bisphosphate (R00756, EC 2.7.1.11). Catalysed by 6-phosphofructokinase 2: pfkB (MCOO_35550); ATP-dependent phosphofructokinase / diphosphate-dependent phosphofructokinase: pfkA (MCOO_49270).
4) D-Fructose 1,6-bisphosphate <=> D-Glyceraldehyde 3-phosphate. D-Fructose 1,6-bisphosphate <=> Glycerone phosphate + D-Glyceraldehyde 3-phosphate (R01068, EC 4.1.2.13). Catalysed by fructose-bisphosphate aldolase, class I: MCOO_47950; fructose-bisphosphate aldolase, class II: fba (MCOO_37490).

[Further reactions]
* Glycine => L-Serine. 5,10-Methylenetetrahydrofolate + Glycine + H2O <=> Tetrahydrofolate + L-Serine (R00945, EC 2.1.2.1). Catalysed by glycine hydroxymethyltransferase: glyA1 (MCOO_20500).
* 2-Phospho-D-glycerate <=> Phosphoenolpyruvate. 2-Phospho-D-glycerate <=> Phosphoenolpyruvate + H2O (R00658, EC 4.2.1.11). Catalysed by enolase 1/2/3: eno_1 (MCOO_21090), eno_2 (MCOO_47560).
* Phosphoenolpyruvate => Oxaloacetate. Orthophosphate + Oxaloacetate <=> H2O + Phosphoenolpyruvate + CO2 (R00345, EC 4.1.1.31). Catalysed by phosphoenolpyruvate carboxylase: ppc (MCOO_04850).
* Oxaloacetate => (S)-Malate. (S)-Malate + NAD+ <=> Oxaloacetate + NADH + H+ (R00342, EC 1.1.1.37). Catalysed by malate dehydrogenase: mdh (MCOO_18420).
* 5,10-Methylenetetrahydromethanopterin => 5-Methyl-5,6,7,8-tetrahydromethanopterin. 5,10-Methylenetetrahydromethanopterin + Reduced coenzyme F420 <=> 5-Methyl-5,6,7,8-tetrahydromethanopterin + Coenzyme F420 (R04464, EC 1.5.98.2). Catalysed by 5,10-methylenetetrahydromethanopterin reductase: MCOO_10090.
* Acetate <=> Acetyl phosphate. ATP + Acetate <=> ADP + Acetyl phosphate (R00315, EC 2.7.2.1). Catalysed by acetate kinase: ackA (MCOO_37860).
* Acetyl phosphate <=> Acetyl-CoA. Acetyl-CoA + Orthophosphate <=> CoA + Acetyl phosphate (R00230, EC 2.3.1.8). Catalysed by phosphate acetyltransferase: pta (MCOO_37850).
* Acetate <=> Acetyl-CoA. ATP + Acetate + CoA <=> AMP + Diphosphate + Acetyl-CoA (R00235, EC 6.2.1.1). Catalysed by acetyl-CoA synthetase: acsA (MCOO_28210).
* (2R)-3-Sulfolactate => 3-Sulfopyruvate. (2R)-3-Sulfolactate + NAD+ <=> 3-Sulfopyruvate + NADH + H+ (R07136, EC 1.1.1.37). Catalysed by malate dehydrogenase: mdh.
* D-Fructose 1,6-bisphosphate => D-Fructose 6-phosphate. D-Fructose 1,6-bisphosphate + H2O <=> D-Fructose 6-phosphate + Orthophosphate (R00762, EC 3.1.3.11). Catalysed by fructose-1,6-bisphosphatase II: glpX (MCOO_20420).
* L-Serine => 5,10-Methylenetetrahydromethanopterin. L-Serine + 5,6,7,8-Tetrahydromethanopterin <=> 5,10-Methylenetetrahydromethanopterin + Glycine + H2O (R09099, EC 2.1.2.1). Catalysed by glycine hydroxymethyltransferase: glyA1.
* 2-Phospho-D-glycerate <=> 3-Phospho-D-glycerate (R01518, EC 5.4.2.11). Catalysed by 2,3-bisphosphoglycerate-dependent phosphoglycerate mutase: gpmA (MCOO_39310).
* Phosphoenolpyruvate => Enolpyruvoyl-2-diphospho-5'-guanosine. Phosphoenolpyruvate + GTP <=> Enolpyruvoyl-2-diphospho-5'-guanosine + Diphosphate (R12646, EC 2.7.7.105). Catalysed by 2-phospho-L-lactate/phosphoenolpyruvate guanylyltransferase: cofC.
* Enolpyruvoyl-2-diphospho-5'-guanosine + 7,8-Didemethyl-8-hydroxy-5-deazariboflavin => Dehydro coenzyme F420-0. Enolpyruvoyl-2-diphospho-5'-guanosine + 7,8-Didemethyl-8-hydroxy-5-deazariboflavin <=> GMP + Dehydro coenzyme F420-0 (R12648, EC 2.7.8.28). Catalysed by LPPG:FO 2-phospho-L-lactate transferase: cofD.
* Dehydro coenzyme F420-0 => Coenzyme F420-0. Coenzyme F420-0 + FMN <=> Dehydro coenzyme F420-0 + Reduced FMN (R12720, EC 1.3.8.17). Catalysed by dehydro coenzyme F420 reductase / coenzyme F420-0:L-glutamate ligase / coenzyme F420-1:gamma-L-glutamate ligase: fbiB.
* Formate => CO2. Formate + NAD+ <=> H+ + CO2 + NADH (R00519, EC 1.17.1.9). Catalysed by formate dehydrogenase: MCOO_05890.
* Pyruvate => Phosphoenolpyruvate. ATP + Pyruvate + H2O <=> AMP + Phosphoenolpyruvate + Orthophosphate (R00199, EC 2.7.9.2). Catalysed by pyruvate, water dikinase: ppsA_2 (MCOO_35570).
* S-(Hydroxymethyl)glutathione => S-Formylglutathione. S-(Hydroxymethyl)glutathione + NAD+ <=> S-Formylglutathione + NADH + H+ (R06983, EC 1.1.1.284). Catalysed by S-(hydroxymethyl)glutathione dehydrogenase / alcohol dehydrogenase: MCOO_25760.

[Modules complete in this genome]
* Serine biosynthesis, glycerate-3P => serine (M00020)
